# Glyoxylate and dicarboxylate metabolism - Magnetospirillum gryphiswaldense MSR-1
KEGG pathway mgry00630
Organism: Magnetospirillum gryphiswaldense MSR-1 (Prokaryotes > Bacteria > Alphaproteobacteria > Magnetospirillum)
Genes are placed on KEGG's reference pathway by orthology. The organism may not use every step.
Class: Metabolism > Carbohydrate metabolism

Propanoyl-CoA metabolism, propanoyl-CoA => succinyl-CoA (module M00741, complete in this genome):
(1) Propanoyl-CoA => (S)-Methylmalonyl-CoA. ATP + Propanoyl-CoA + HCO3- <=> ADP + Orthophosphate + (S)-Methylmalonyl-CoA (R01859, EC 6.4.1.3). Catalysed by propionyl-CoA carboxylase alpha subunit: accA1_3 (MSR1_28800); propionyl-CoA carboxylase beta subunit: accD5 (MSR1_28810).
(2) (S)-Methylmalonyl-CoA => (R)-Methylmalonyl-CoA. (R)-Methylmalonyl-CoA <=> (S)-Methylmalonyl-CoA (R02765, EC 5.1.99.1). Catalysed by methylmalonyl-CoA/ethylmalonyl-CoA epimerase: MSR1_11610.
(3) (R)-Methylmalonyl-CoA <=> Succinyl-CoA (R00833, EC 5.4.99.2). Catalysed by methylmalonyl-CoA mutase: scpA_2 (MSR1_29810).

Ethylmalonyl pathway (module M00373, partly present):
(1) Acetyl-CoA => Acetoacetyl-CoA. 2 Acetyl-CoA <=> CoA + Acetoacetyl-CoA (R00238, EC 2.3.1.9). Catalysed by acetyl-CoA C-acetyltransferase: phbA (MSR1_04790), thlA (MSR1_20050).
(2) Acetoacetyl-CoA => (R)-3-Hydroxybutanoyl-CoA. (R)-3-Hydroxybutanoyl-CoA + NADP+ <=> Acetoacetyl-CoA + NADPH + H+ (R01977, EC 1.1.1.36). Catalysed by acetoacetyl-CoA reductase: phbB (MSR1_04800).
(3) (R)-3-Hydroxybutanoyl-CoA => Crotonoyl-CoA. (R)-3-Hydroxybutanoyl-CoA <=> Crotonoyl-CoA + H2O (R03027, EC 4.2.1.55). Catalysed by 3-hydroxybutyryl-CoA dehydratase: phaJ (MSR1_22260).
(4) Crotonoyl-CoA => (2S)-Ethylmalonyl-CoA. (2S)-Ethylmalonyl-CoA + NADP+ <=> Crotonoyl-CoA + CO2 + NADPH + H+ (R09291, EC 1.3.1.85). Catalysed by crotonyl-CoA carboxylase/reductase: ccrA2 (MSR1_36920).
(5) (2S)-Ethylmalonyl-CoA <=> (2R)-Ethylmalonyl-CoA (R09979, EC 5.1.99.1). Catalysed by methylmalonyl-CoA/ethylmalonyl-CoA epimerase: MSR1_11610.
(6) (2R)-Ethylmalonyl-CoA <=> (2S)-Methylsuccinyl-CoA (R09292, EC 5.4.99.63). Catalysed by ethylmalonyl-CoA mutase: scpA_3 (MSR1_36930).
(7) (2S)-Methylsuccinyl-CoA => 2-Methylfumaryl-CoA. (2S)-Methylsuccinyl-CoA + Electron-transferring flavoprotein <=> 2-Methylfumaryl-CoA + Reduced electron-transferring flavoprotein (R09293, EC 1.3.8.12). Catalysed by (2S)-methylsuccinyl-CoA dehydrogenase: mmgC_5 (MSR1_36910).
(8) 2-Methylfumaryl-CoA => L-erythro-3-Methylmalyl-CoA. L-erythro-3-Methylmalyl-CoA <=> 2-Methylfumaryl-CoA + H2O (R05076, EC 4.2.1.148). Catalysed by 2-methylfumaryl-CoA hydratase: MSR1_22170.
(9) L-erythro-3-Methylmalyl-CoA => Propanoyl-CoA + Glyoxylate. Propanoyl-CoA + Glyoxylate <=> L-erythro-3-Methylmalyl-CoA (R00934, EC 4.1.3.24). Catalysed by malyl-CoA/(S)-citramalyl-CoA lyase: mcl1 (MSR1_29830).
(10) Glyoxylate <=> L-Malyl-CoA. L-Malyl-CoA <=> Acetyl-CoA + Glyoxylate (R00473, EC 4.1.3.24). Catalysed by malyl-CoA/(S)-citramalyl-CoA lyase: mcl1.
(11) L-Malyl-CoA => (S)-Malate. Reaction R10612. No gene is listed for this step.
(12) From the product of step 9: Propanoyl-CoA => (S)-Methylmalonyl-CoA. Reaction R01859 (accA1_3, accD5), as in step 1 of module M00741.
(13) (S)-Methylmalonyl-CoA => (R)-Methylmalonyl-CoA. Reaction R02765 (MSR1_11610), as in step 2 of module M00741.
(14) (R)-Methylmalonyl-CoA => Succinyl-CoA. Reaction R00833 (scpA_2), as in step 3 of module M00741.

Glyoxylate cycle (module M00012, partly present):
(1) Acetyl-CoA + Oxaloacetate <=> Citrate. Citrate + CoA <=> Acetyl-CoA + H2O + Oxaloacetate (R00351, EC 2.3.3.1). Catalysed by citrate synthase: gltA (MSR1_09220).
(2) Citrate <=> cis-Aconitate. Citrate <=> cis-Aconitate + H2O (R01325, EC 4.2.1.3). Catalysed by aconitate hydratase 2 / 2-methylisocitrate dehydratase: acnB (MSR1_29060).
(3) cis-Aconitate <=> Isocitrate. Isocitrate <=> cis-Aconitate + H2O (R01900, EC 4.2.1.3). Catalysed by aconitate hydratase 2 / 2-methylisocitrate dehydratase: acnB.
(4) Isocitrate => Glyoxylate. Reaction R00479. No gene is listed for this step.
(5) Acetyl-CoA + Glyoxylate => (S)-Malate. Reaction R00473 (mcl1), as in step 10 of module M00373. Then: L-Malyl-CoA + H2O <=> (S)-Malate + CoA (R10612). No gene is listed for this reaction.
(6) (S)-Malate <=> Oxaloacetate. (S)-Malate + NAD+ <=> Oxaloacetate + NADH + H+ (R00342, EC 1.1.1.37). Catalysed by malate dehydrogenase: mdh (MSR1_27390).

Further reactions:
D-Ribulose 1,5-bisphosphate => 2-Phosphoglycolate + 3-Phospho-D-glycerate. D-Ribulose 1,5-bisphosphate + Oxygen <=> 3-Phospho-D-glycerate + 2-Phosphoglycolate (R03140, EC 4.1.1.39). Catalysed by ribulose-bisphosphate carboxylase large chain: cbbM (MSR1_14470).
2-Phosphoglycolate => Glycolate. 2-Phosphoglycolate + H2O <=> Glycolate + Orthophosphate (R01334, EC 3.1.3.18). Catalysed by phosphoglycolate phosphatase: gph_2 (MSR1_28840), cbbZC (MSR1_21280), gph_1 (MSR1_11160).
Glyoxylate + L-Glutamate => 2-Oxoglutarate + Glycine. Glycine + 2-Oxoglutarate <=> Glyoxylate + L-Glutamate (R00372, EC 2.6.1.44). Catalysed by alanine-glyoxylate transaminase / serine-glyoxylate transaminase / serine-pyruvate transaminase: pucG (MSR1_19720).
Glyoxylate => Glycine. L-Alanine + Glyoxylate <=> Pyruvate + Glycine (R00369, EC 2.6.1.44). Catalysed by alanine-glyoxylate transaminase / serine-glyoxylate transaminase / serine-pyruvate transaminase: pucG.
Glycine => L-Serine. 5,10-Methylenetetrahydrofolate + Glycine + H2O <=> Tetrahydrofolate + L-Serine (R00945, EC 2.1.2.1). Catalysed by glycine hydroxymethyltransferase: glyA1 (MSR1_10860).
L-Serine + Glyoxylate <=> Hydroxypyruvate + Glycine (R00588, EC 2.6.1.45). Catalysed by alanine-glyoxylate transaminase / serine-glyoxylate transaminase / serine-pyruvate transaminase: pucG.
Hydroxypyruvate => D-Glycerate. D-Glycerate + NAD+ <=> Hydroxypyruvate + NADH + H+ (R01388, EC 1.1.1.26). Catalysed by glyoxylate reductase: MSR1_24750.
Glycine => Ammonia. Glycine + Tetrahydrofolate + NAD+ <=> 5,10-Methylenetetrahydrofolate + Ammonia + CO2 + NADH + H+ (R01221, EC 1.4.1.27). Catalysed by glycine cleavage system P protein (glycine dehydrogenase) subunit 1: gcvPA (MSR1_34840); glycine cleavage system P protein (glycine dehydrogenase) subunit 2: gcvPB (MSR1_34850); dihydrolipoyl dehydrogenase: lpd3 (MSR1_27340), lpd (MSR1_12880); glycine cleavage system T protein (aminomethyltransferase): gcvT (MSR1_34820); glycine cleavage system H protein: gcvH (MSR1_34830).
Formate <=> CO2. Formate + NAD+ <=> H+ + CO2 + NADH (R00519, EC 1.17.1.9). Catalysed by formate dehydrogenase major subunit: MSR1_05600; formate dehydrogenase iron-sulfur subunit: hndC (MSR1_05590); formate dehydrogenase subunit gamma: hndA (MSR1_05580).
Glycolate <=> Glyoxylate. Glycolate + NAD+ <=> Glyoxylate + NADH + H+ (R00717, EC 1.1.1.26). Catalysed by glyoxylate reductase: MSR1_24750.
L-Glutamate => L-Glutamine. ATP + L-Glutamate + Ammonia <=> ADP + Orthophosphate + L-Glutamine (R00253, EC 6.3.1.2). Catalysed by glutamine synthetase: glnA (MSR1_01570).
L-Glutamine + 2-Oxoglutarate => L-Glutamate. 2 L-Glutamate + 2 Oxidized ferredoxin <=> L-Glutamine + 2-Oxoglutarate + 2 Reduced ferredoxin + 2 H+ (R00021, EC 1.4.7.1). Catalysed by glutamate synthase (ferredoxin): gltB_1 (MSR1_02270).
D-Glycerate => 2-Phospho-D-glycerate. D-Glycerate + ATP <=> 2-Phospho-D-glycerate + ADP (R08572, EC 2.7.1.165). Catalysed by glycerate 2-kinase: ttuD (MSR1_16470).
Acetate => Acetyl-CoA. ATP + Acetate + CoA <=> AMP + Diphosphate + Acetyl-CoA (R00235, EC 6.2.1.1). Catalysed by acetyl-CoA synthetase: acsA_1 (MSR1_04650), acsA_4 (MSR1_24870), acsA_5 (MSR1_35620), acsA_3 (MSR1_15070).
N-Formylderivatives => Formate. 10-Formyltetrahydrofolate + H2O <=> Formate + Tetrahydrofolate (R00944, EC 3.5.1.10). Catalysed by formyltetrahydrofolate deformylase: purU (MSR1_19260).

Compounds on the reference map, across all species:
Oxygen; CO2; Ammonia; Pyruvate; Acetyl-CoA; L-Glutamate; 2-Oxoglutarate; Hydrogen peroxide; Acetate; Oxaloacetate; Glycine; Succinate; Glyoxylate; Formate; L-Glutamine; L-Serine; Succinyl-CoA; Propanoyl-CoA; Glycerone phosphate; Butanoyl-CoA; (S)-Malate; Citrate; Glycolate; Hydroxypyruvate; 3-Phospho-D-glycerate; Oxalate; D-Glycerate; Glycolaldehyde; Isocitrate; Oxalyl-CoA; Acetoacetyl-CoA; cis-Aconitate; meso-Tartaric acid; 2-Phospho-D-glycerate; (S)-Methylmalonyl-CoA; Formyl-CoA; Crotonoyl-CoA; Pentanoyl-CoA; (R,R)-Tartaric acid; Dihydroxyfumarate; 2-Phosphoglycolate; 4-Hydroxy-2-oxoglutarate; 2-Hydroxy-3-oxopropanoate; D-Ribulose 1,5-bisphosphate; (R)-Methylmalonyl-CoA; Ethylene glycol; Mesaconate; 3-Ethylmalate; 3-Oxalomalate; 3-Propylmalate; Formyl phosphate; 2-Hydroxy-3-oxoadipate; 2-Hydroxy-3-oxosuccinate; trans-2,3-Epoxysuccinate; (R)-3-Hydroxybutanoyl-CoA; L-threo-3-Methylaspartate; L-Malyl-CoA; L-erythro-3-Methylmalyl-CoA; 2-Methylfumaryl-CoA; N-Formylderivatives; (2S)-Ethylmalonyl-CoA; (2S)-Methylsuccinyl-CoA; (2R)-Ethylmalonyl-CoA; D-Ribulose 1-phosphate

Modules complete in this genome:
Propanoyl-CoA metabolism, propanoyl-CoA => succinyl-CoA (M00741)
Glycine cleavage system (M00621)

Related pathways:
Glycolysis / Gluconeogenesis; Citrate cycle (TCA cycle); Pentose phosphate pathway; Ascorbate and aldarate metabolism; Fatty acid degradation; Purine metabolism; Alanine, aspartate and glutamate metabolism; Glycine, serine and threonine metabolism; Pyruvate metabolism; Carbon fixation by Calvin cycle; Vitamin B6 metabolism; Nitrogen metabolism
